Organism: Flintibacter KGMB00164, genome GCF_008727735.1 (Clostridia); 8 of 12 orthologous groups of one pathway present.

- RlmH, 23S rRNA pseudoU1915 N3-methylase RlmH (COG1576; EC 2.1.1.177): F3I61_RS02080 (WP_151075312.1, 160 aa)
- RlmK, 23S rRNA G2069 N7-methylase RlmK or C1962 C5-methylase RlmI (COG1092; EC 2.1.1.264): F3I61_RS02050 (WP_151075307.1, 409 aa), F3I61_RS11425 (WP_151076325.1, 286 aa)
- RlmL, 23S rRNA G2445 N2-methylase RlmL (COG0116; EC 2.1.1.173): F3I61_RS12340 (WP_243142097.1, 373 aa)
- RlmN, 23S rRNA A2503 and tRNA A37 adenine C2-methylase RlmN (COG0820; EC 2.1.1.192): F3I61_RS07875 (WP_008980883.1, 352 aa)
- RlhA, 23S rRNA C2501 and tRNA U34 5'-hydroxylation protein RlhA/YrrN/YrrO (COG0826): F3I61_RS11585 (WP_151076345.1, 404 aa), F3I61_RS12190 (WP_151076409.1, 694 aa)
- RluA, 23S rRNA- or tRNA-specific pseudouridine synthase RluA (COG0564; EC 5.4.99.28;EC 5.4.99.29): F3I61_RS00200 (WP_151075010.1, 301 aa), F3I61_RS02120 (WP_151075318.1, 301 aa), F3I61_RS03575 (WP_008980004.1, 327 aa)
- MrnC, 23S rRNA maturation mini-RNase III (COG1939; EC 3.1.26.-): F3I61_RS08155 (WP_008980939.1, 140 aa)
- YhaM, 23S rRNA maturation 3'-5' exoribonuclease YhaM (COG3481): F3I61_RS13615 (WP_110441671.1, 194 aa)
Not found in this genome: RlmE (COG0293), RlmF (COG3129), RlmJ (COG2961), RlmM (COG2933)

Pathway or system: 23S rRNA modification.
